4-hydroxyphenylacetate degradation in Actinobacillus indolicus

Class: Aromatic compound metabolism. Proteins placed by automatic annotation (unreviewed entries).

Other members. Genes: hpaC (EXH44_07625, A0A4P7CGH6)
